Organism: Melampsora larici-populina 98AG31. Proteins placed by automatic annotation (unreviewed entries).

Member: UDP-N-acetylglucosamine--dolichyl-phosphate N-acetylglucosaminephosphotransferase (EC 2.7.8.15). Genes: MELLADRAFT_73788 (F4R3D4)
  a di-trans,poly-cis-dolichyl phosphate + UDP-N-acetyl-alpha-D-glucosamine = an N-acetyl-alpha-D-glucosaminyl-diphospho-di-trans,poly-cis-dolichol + UMP [RHEA:13289]
Member: alpha-1,6-mannosyl-glycoprotein 6-beta-N-acetylglucosaminyltransferase (EC 2.4.1.155). Genes: MELLADRAFT_77054 (F4RCT8)
  N(4)-{beta-D-GlcNAc-(1->2)-[beta-D-GlcNAc-(1->4)]-alpha-D-Man-(1->3)-[beta-D-GlcNAc-(1->2)-alpha-D-Man-(1->6)]-beta-D-Man-(1->4)-beta-D-GlcNAc-(1->4)-beta-D-GlcNAc}-L-asparaginyl-[protein] + UDP-N-acetyl-alpha-D-glucosamine = N(4)-{beta-D-GlcNAc-(1->2)-[beta-D-GlcNAc-(1->4)]-alpha-D-Man-(1->3)-[beta-D-GlcNAc-(1->2)-[beta-D-GlcNAc-(1->6)]-alpha-D-Man-(1->6)]-beta-D-Man-(1->4)-beta-D-GlcNAc-(1->4)-beta-D-GlcNAc}-L-asparaginyl-[protein] + UDP + H(+) [RHEA:16921]
Member: dolichyl-phosphate-mannose--protein mannosyltransferase (EC 2.4.1.109). Genes: MELLADRAFT_51511 (F4R5N5), MELLADRAFT_39376 (F4S2R4)
  a di-trans,poly-cis-dolichyl beta-D-mannosyl phosphate + L-seryl-[protein] = 3-O-(alpha-D-mannosyl)-L-seryl-[protein] + a di-trans,poly-cis-dolichyl phosphate + H(+) [RHEA:17377]
  a di-trans,poly-cis-dolichyl beta-D-mannosyl phosphate + L-threonyl-[protein] = 3-O-(alpha-D-mannosyl)-L-threonyl-[protein] + a di-trans,poly-cis-dolichyl phosphate + H(+) [RHEA:53396]
Member: dolichyl-phosphate beta-D-mannosyltransferase (EC 2.4.1.83). Genes: MELLADRAFT_48268 (F4RLF9)
  a di-trans,poly-cis-dolichyl phosphate + GDP-alpha-D-mannose = a di-trans,poly-cis-dolichyl beta-D-mannosyl phosphate + GDP [RHEA:21184]
Member: dolichyl-diphosphooligosaccharide--protein glycotransferase (EC 2.4.99.18). Genes: MELLADRAFT_73958 (F4R580)
  a di-trans,poly-cis-dolichyl diphosphooligosaccharide + L-asparaginyl-[protein] = N(4)-(oligosaccharide-(1->4)-N-acetyl-beta-D-glucosaminyl-(1->4)-N-acetyl-beta-D-glucosaminyl)-L-asparaginyl-[protein] + a di-trans,poly-cis-dolichyl diphosphate + H(+) [RHEA:22980]
Member: GDP-Man:Man2GlcNAc2-PP-dolichol alpha-1,6-mannosyltransferase (EC 2.4.1.257); GDP-Man:Man1GlcNAc2-PP-dolichol alpha-1,3-mannosyltransferase (EC 2.4.1.132). Genes: MELLADRAFT_42497 (F4RD38)
  an alpha-D-Man-(1->3)-beta-D-Man-(1->4)-beta-D-GlcNAc-(1->4)-alpha-D-GlcNAc-diphospho-di-trans,poly-cis-dolichol + GDP-alpha-D-mannose = an alpha-D-Man-(1->3)-[alpha-D-Man-(1->6)]-beta-D-Man-(1->4)-beta-D-GlcNAc-(1->4)-alpha-D-GlcNAc-diphospho-di-trans,poly-cis-dolichol + GDP + H(+) [RHEA:29519]
  a beta-D-Man-(1->4)-beta-D-GlcNAc-(1->4)-alpha-D-GlcNAc-diphospho-di-trans,poly-cis-dolichol + GDP-alpha-D-mannose = an alpha-D-Man-(1->3)-beta-D-Man-(1->4)-beta-D-GlcNAc-(1->4)-alpha-D-GlcNAc-diphospho-di-trans,poly-cis-dolichol + GDP + H(+) [RHEA:29515]
Member: GDP-Man:Man3GlcNAc2-PP-dolichol alpha-1,2-mannosyltransferase (EC 2.4.1.131). Genes: MELLADRAFT_48123 (F4RJU7)
  an alpha-D-Man-(1->3)-[alpha-D-Man-(1->6)]-beta-D-Man-(1->4)-beta-D-GlcNAc-(1->4)-alpha-D-GlcNAc-diphospho-di-trans,poly-cis-dolichol + 2 GDP-alpha-D-mannose = an alpha-D-Man-(1->2)-alpha-D-Man-(1->2)-alpha-D-Man-(1->3)-[alpha-D-Man-(1->6)]-beta-D-Man-(1->4)-beta-D-GlcNAc-(1->4)-alpha-D-GlcNAc-diphospho-di-trans,poly-cis-dolichol + 2 GDP + 2 H(+) [RHEA:29523]
Member: dolichyl-P-Man:Man5GlcNAc2-PP-dolichol alpha-1,3-mannosyltransferase (EC 2.4.1.258). Genes: MELLADRAFT_47521 (F4RE62), MELLADRAFT_84289 (F4RF66), MELLADRAFT_91322 (F4RYM5)
  an alpha-D-Man-(1->2)-alpha-D-Man-(1->2)-alpha-D-Man-(1->3)-[alpha-D-Man-(1->6)]-beta-D-Man-(1->4)-beta-D-GlcNAc-(1->4)-alpha-D-GlcNAc-diphospho-di-trans,poly-cis-dolichol + a di-trans,poly-cis-dolichyl beta-D-mannosyl phosphate = an alpha-D-Man-(1->2)-alpha-D-Man-(1->2)-alpha-D-Man-(1->3)-[alpha-D-Man-(1->3)-alpha-D-Man-(1->6)]-beta-D-Man-(1->4)-beta-D-GlcNAc-(1->4)-alpha-D-GlcNAc-diphospho-di-trans,poly-cis-dolichol + a di-trans,poly-cis-dolichyl phosphate + H(+) [RHEA:29527]
Member: dolichyl-P-Man:Man7GlcNAc2-PP-dolichol alpha-1,6-mannosyltransferase (EC 2.4.1.260). Genes: MELLADRAFT_40792 (F4S9U6)
  an alpha-D-Man-(1->2)-alpha-D-Man-(1->2)-alpha-D-Man-(1->3)-[alpha-D-Man-(1->2)-alpha-D-Man-(1->3)-alpha-D-Man-(1->6)]-beta-D-Man-(1->4)-beta-D-GlcNAc-(1->4)-alpha-D-GlcNAc-diphospho-di-trans,poly-cis-dolichol + a di-trans,poly-cis-dolichyl beta-D-mannosyl phosphate = an alpha-D-Man-(1->2)-alpha-D-Man-(1->2)-alpha-D-Man-(1->3)-[alpha-D-Man-(1->2)-alpha-D-Man-(1->3)-[alpha-D-Man-(1->6)]-alpha-D-Man-(1->6)]-beta-D-Man-(1->4)-beta-D-GlcNAc-(1->4)-alpha-D-GlcNAc-diphospho-di-trans,poly-cis-dolichol + a di-trans,poly-cis-dolichyl phosphate + H(+) [RHEA:29535]
Member: dolichyl-P-Glc:Glc1Man9GlcNAc2-PP-dolichol alpha-1,3-glucosyltransferase (EC 2.4.1.265). Genes: MELLADRAFT_37373 (F4RT20)
  an alpha-D-Glc-(1->3)-alpha-D-Man-(1->2)-alpha-D-Man-(1->2)-alpha-D-Man-(1->3)-[alpha-D-Man-(1->2)-alpha-D-Man-(1->3)-[alpha-D-Man-(1->2)-alpha-D-Man-(1->6)]-alpha-D-Man-(1->6)]-beta-D-Man-(1->4)-beta-D-GlcNAc-(1->4)-alpha-D-GlcNAc-diphospho-di-trans,poly-cis-dolichol + a di-trans,poly-cis-dolichyl beta-D-glucosyl phosphate = an alpha-D-Glc-(1->3)-alpha-D-Glc-(1->3)-alpha-D-Man-(1->2)-alpha-D-Man-(1->2)-alpha-D-Man-(1->3)-[alpha-D-Man-(1->2)-alpha-D-Man-(1->3)-[alpha-D-Man-(1->2)-alpha-D-Man-(1->6)]-alpha-D-Man-(1->6)]-beta-D-Man-(1->4)-beta-D-GlcNAc-(1->4)-alpha-D-GlcNAc-diphospho-di-trans,poly-cis-dolichol + a di-trans,poly-cis-dolichyl phosphate + H(+) [RHEA:31307]
Member: ditrans,polycis-polyprenyl diphosphate synthase [(2E,6E)-farnesyl diphosphate specific] (EC 2.5.1.87). Genes: MELLADRAFT_77338 (F4RGK8)
  n isopentenyl diphosphate + (2E,6E)-farnesyl diphosphate = a di-trans,poly-cis-polyprenyl diphosphate + n diphosphate [RHEA:53008]
Member: dolichyl-phosphate-mannose--protein mannosyltransferase (EC 2.4.1.109). Genes: MELLADRAFT_48233 (F4RKM5)
  a di-trans,poly-cis-dolichyl beta-D-mannosyl phosphate + L-threonyl-[protein] = 3-O-(alpha-D-mannosyl)-L-threonyl-[protein] + a di-trans,poly-cis-dolichyl phosphate + H(+) [RHEA:53396]
  a di-trans,poly-cis-dolichyl beta-D-mannosyl phosphate + L-seryl-[protein] = 3-O-(alpha-D-mannosyl)-L-seryl-[protein] + a di-trans,poly-cis-dolichyl phosphate + H(+) [RHEA:17377]
Other members. Genes: MELLADRAFT_114809 (F4R3D8), MELLADRAFT_73929 (F4R6S7), MELLADRAFT_60884 (F4RCT6), MELLADRAFT_96260 (F4RE47), MELLADRAFT_22334 (F4RHJ0), MELLADRAFT_37233 (F4RS49), MELLADRAFT_72413 (F4RTD4), MELLADRAFT_50439 (F4S4U7), MELLADRAFT_118116 (F4S5A1), MELLADRAFT_79510 (F4S7Y5), MELLADRAFT_118704 (F4SDW6)

Pathway: protein glycosylation (protein modification) in Melampsora larici-populina 98AG31.
